Organism: Schizophyllum amplum. Proteins placed by automatic annotation (unreviewed entries).

Member: very-long-chain (3R)-3-hydroxyacyl-CoA dehydratase (EC 4.2.1.134). Genes: BD626DRAFT_393560 (A0A550CXP7)
  a very-long-chain (3R)-3-hydroxyacyl-CoA = a very-long-chain (2E)-enoyl-CoA + H2O [RHEA:45812]
Member: very-long-chain 3-oxoacyl-CoA reductase (EC 1.1.1.330). Genes: BD626DRAFT_473416 (A0A550CWR7)
  a very-long-chain (3R)-3-hydroxyacyl-CoA + NADP(+) = a very-long-chain 3-oxoacyl-CoA + NADPH + H(+) [RHEA:48680]

Pathway: fatty acid biosynthesis (lipid metabolism) in Schizophyllum amplum.
